IMP biosynthesis via salvage pathway in Anoxybacillus pushchinoensis

Class: Purine metabolism. Proteins placed by automatic annotation (unreviewed entries).

Sub-pathway: IMP from hypoxanthine
Step 1 of 1: hypoxanthine phosphoribosyltransferase (EC 2.4.2.8). Genes: SAMN05216169_102814 (A0A1I0TI04)
  GMP + diphosphate = guanine + 5-phospho-alpha-D-ribose 1-diphosphate [RHEA:25424]
  IMP + diphosphate = hypoxanthine + 5-phospho-alpha-D-ribose 1-diphosphate [RHEA:17973]
